A KEGG organism pathway
Organism: Pasteurella canis (Prokaryotes > Bacteria > other Gammaproteobacteria > Pasteurella)
Genes are placed on KEGG's reference pathway by orthology. The organism may not use every step.

## Genes
* secD (K7G93_000270): protein translocase subunit SecD [K03072]
* secF (K7G93_000269): protein translocase subunit SecF [K03074]
* secE (K7G93_001942): preprotein translocase subunit SecE [K03073]
* secG (K7G93_000250): preprotein translocase subunit SecG [K03075]
* secY (K7G93_001578): preprotein translocase subunit SecY [K03076]
* yajC (K7G93_000271): preprotein translocase subunit YajC [K03210]
* yidC (K7G93_002087): membrane protein insertase YidC [K03217]
* secA (K7G93_002034): preprotein translocase subunit SecA [K03070; EC 7.4.2.8]
* ftsY (K7G93_001662): signal recognition particle-docking protein FtsY [K03110]
* secB (K7G93_001755): protein-export chaperone SecB [K03071]
* ffh (K7G93_002070): signal recognition particle protein [K03106; EC 3.6.5.4]
* tatA (K7G93_001981): Sec-independent protein translocase subunit TatA [K03116]
* tatB (K7G93_001980): Sec-independent protein translocase protein TatB [K03117]
* tatC (K7G93_001979): twin-arginine translocase subunit TatC [K03118]
* K7G93_001464: VWA domain-containing protein [K11912; EC 2.7.11.1]

The pathway described above: Bacterial secretion system - Pasteurella canis
KEGG pathway pcai03070
Class: Environmental Information Processing > Membrane transport
